A KEGG organism pathway
Organism: Terribacillus saccharophilus (Prokaryotes > Bacteria > Bacilli > Terribacillus)
Projected from a reference pathway through KEGG orthologs, so not all of it need apply to this organism.

Reaction sequence 1 (genes listed for only part of it):
1. Chorismate <=> Isochorismate (R01717, EC 5.4.4.2). Catalysed by menaquinone-specific isochorismate synthase: GZ22_17510.
2. Isochorismate => 2-Succinyl-5-enolpyruvyl-6-hydroxy-3-cyclohexene-1-carboxylate. Isochorismate + 2-Oxoglutarate <=> 2-Succinyl-5-enolpyruvyl-6-hydroxy-3-cyclohexene-1-carboxylate + CO2 (R08165, EC 2.2.1.9). Catalysed by 2-succinyl-5-enolpyruvyl-6-hydroxy-3-cyclohexene-1-carboxylate synthase: GZ22_17515.
3. 2-Succinyl-5-enolpyruvyl-6-hydroxy-3-cyclohexene-1-carboxylate => (1R,6R)-6-Hydroxy-2-succinylcyclohexa-2,4-diene-1-carboxylate. Reaction R08166. No gene is listed for this step.
4. (1R,6R)-6-Hydroxy-2-succinylcyclohexa-2,4-diene-1-carboxylate => 2-Succinylbenzoate. 2-Succinylbenzoate + H2O <=> (1R,6R)-6-Hydroxy-2-succinylcyclohexa-2,4-diene-1-carboxylate (R04031, EC 4.2.1.113). Catalysed by o-succinylbenzoate synthase: GZ22_17535.
5. 2-Succinylbenzoate => 2-Succinylbenzoyl-CoA. ATP + 2-Succinylbenzoate + CoA <=> AMP + Diphosphate + 2-Succinylbenzoyl-CoA (R04030, EC 6.2.1.26). Catalysed by o-succinylbenzoate---CoA ligase: GZ22_17530.
6. 2-Succinylbenzoyl-CoA <=> 1,4-Dihydroxy-2-naphthoyl-CoA. 2-Succinylbenzoyl-CoA <=> 1,4-Dihydroxy-2-naphthoyl-CoA + H2O (R07263, EC 4.1.3.36). Catalysed by naphthoate synthase: GZ22_17525.
7. 1,4-Dihydroxy-2-naphthoyl-CoA => 1,4-Dihydroxy-2-naphthoate. 1,4-Dihydroxy-2-naphthoyl-CoA + H2O <=> 1,4-Dihydroxy-2-naphthoate + CoA (R07262, EC 3.1.2.28). Catalysed by 1,4-dihydroxy-2-naphthoyl-CoA hydrolase: GZ22_17500.
8. 1,4-Dihydroxy-2-naphthoate + all-trans-Polyprenyl diphosphate => Demethylmenaquinol. all-trans-Polyprenyl diphosphate + 1,4-Dihydroxy-2-naphthoate <=> Demethylmenaquinol + Diphosphate + CO2 (R10757, EC 2.5.1.74). Catalysed by 1,4-dihydroxy-2-naphthoate polyprenyltransferase: GZ22_17505.
9. Demethylmenaquinol => Menaquinol. Demethylmenaquinol + S-Adenosyl-L-methionine <=> Menaquinol + S-Adenosyl-L-homocysteine (R09736, EC 2.1.1.163). Catalysed by demethylmenaquinone methyltransferase / 2-methoxy-6-polyprenyl-1,4-benzoquinol methylase: GZ22_08420.

Further reactions:
  2-Methoxy-6-all-trans-polyprenyl-1,4-benzoquinol => 5-Methoxy-2-methyl-3-(all-trans-polyprenyl)benzene-1,4-diol. S-Adenosyl-L-methionine + 2-Methoxy-6-all-trans-polyprenyl-1,4-benzoquinol <=> S-Adenosyl-L-homocysteine + 5-Methoxy-2-methyl-3-(all-trans-polyprenyl)benzene-1,4-diol (R09737, EC 2.1.1.201). Catalysed by demethylmenaquinone methyltransferase / 2-methoxy-6-polyprenyl-1,4-benzoquinol methylase: GZ22_08420.
  Phylloquinone => Phylloquinol. Phylloquinone + NADH + H+ <=> Phylloquinol + NAD+ (R03816, EC 1.6.5.2). Catalysed by NAD(P)H dehydrogenase (quinone): GZ22_03750; NAD(P)H dehydrogenase (quinone): GZ22_12945; NAD(P)H dehydrogenase (quinone): GZ22_02695.
  Menaquinone => Menaquinol. Menaquinone + H+ + NADH <=> Menaquinol + NAD+ (R02964, EC 1.6.5.2). Catalysed by NAD(P)H dehydrogenase (quinone): GZ22_03750; NAD(P)H dehydrogenase (quinone): GZ22_12945; NAD(P)H dehydrogenase (quinone): GZ22_02695.
  2-Polyprenyl-6-methoxy-1,4-benzoquinone + S-Adenosyl-L-methionine <=> 2-Polyprenyl-3-methyl-6-methoxy-1,4-benzoquinone + S-Adenosyl-L-homocysteine (R08774). Catalysed by demethylmenaquinone methyltransferase / 2-methoxy-6-polyprenyl-1,4-benzoquinol methylase: GZ22_08420.

This pathway is Ubiquinone and other terpenoid-quinone biosynthesis - Terribacillus saccharophilus.
KEGG pathway tap00130
Class: Metabolism > Metabolism of cofactors and vitamins
